# Solute transport > carrier-mediated transport > DMT superfamily > NST-TPT group > nucleotide sugar transporter (ROCK)

Organism: Chenopodium quinoa
Source: MapMan bin assignment (MapMan store resource 546)

Genes assigned to this bin (2):
- aur62002009-ra
- aur62003793-ra

Identifier: 24.2.1.1.9
Parent bin: Solute transport > carrier-mediated transport > DMT superfamily > NST-TPT group
